Organism: Streptomyces mesophilus. Proteins placed by automatic annotation (unreviewed entries).

Sub-pathway: 2,5-dioxopentanoate from D-glucarate
Step 2 of 2: 5-dehydro-4-deoxyglucarate dehydratase (EC 4.2.1.41). Genes: G6045_05065 (A0A6G4XC01), G6045_27475 (A0A6G4XRD3)
  5-dehydro-4-deoxy-D-glucarate + H(+) = 2,5-dioxopentanoate + CO2 + H2O [RHEA:24608]

Pathway: D-glucarate degradation (carbohydrate acid metabolism) in Streptomyces mesophilus.
